D-alanine biosynthesis in Alistipes indistinctus YIT 12060

Class: Amino-acid biosynthesis. Proteins placed by automatic annotation (unreviewed entries).

Sub-pathway: D-alanine from L-alanine
Step 1 of 1: alanine racemase (EC 5.1.1.1). Genes: HMPREF9450_01524 (G5HA59)
  L-alanine = D-alanine [RHEA:20249]
